Propanoyl-CoA degradation in Roseovarius litorisediminis

Class: Metabolic intermediate metabolism. Proteins placed by automatic annotation (unreviewed entries).

Sub-pathway: succinyl-CoA from propanoyl-CoA
Step 1 of 3: propionyl-CoA carboxylase (EC 6.4.1.3). Genes: accA1_2 (PEL8287_03554, A0A1Y5TII5)
  propanoyl-CoA + hydrogencarbonate + ATP = (S)-methylmalonyl-CoA + ADP + phosphate + H(+) [RHEA:23720]
